Organism: Trochodendron aralioides
Source: MapMan bin assignment (PLAZA 5.0)

Genes assigned to this bin (7):
TAR381G1362, TAR383G0658, TAR623G1338, TAR623G1500, TAR623G1632, TAR624G1112, TAR633G0871

MapMan bin: Protein modification > phosphorylation > TKL protein kinase superfamily > LRR-VIII protein kinase families > protein kinase (LRR-VIII-1)
Identifier: 18.4.1.8.1
Parent bin: Protein modification > phosphorylation > TKL protein kinase superfamily > LRR-VIII protein kinase families
